RNA polymerase - Herbaspirillum seropedicae SmR1
KEGG pathway hse03020
Organism: Herbaspirillum seropedicae SmR1 (Prokaryotes > Bacteria > Betaproteobacteria > Herbaspirillum)
The steps and any description are KEGG's general ones. This genome's genes are matched to them by orthology.
Class: Genetic Information Processing > Transcription

[Genes]
- rpoB (Hsero_0105): DNA-directed RNA polymerase subunit beta protein [K03043; EC 2.7.7.6]
- rpoC (Hsero_0106): DNA-directed RNA polymerase subunit beta protein [K03046; EC 2.7.7.6]
- rpoA (Hsero_0140): DNA-directed RNA polymerase alpha chain protein [K03040; EC 2.7.7.6]
- rpoZ (Hsero_2129): DNA-directed RNA polymerase omega subunit protein [K03060; EC 2.7.7.6]
